Sulfur metabolism - Pectobacterium atrosepticum JG10-08
KEGG pathway patr00920
Organism: Pectobacterium atrosepticum JG10-08 (Prokaryotes > Bacteria > Enterobacteria > Pectobacterium)
Genes are placed on KEGG's reference pathway by orthology. The organism may not use every step.
Class: Metabolism > Energy metabolism

## Assimilatory sulfate reduction, sulfate => H2S (module M00176, complete in this genome)
Step 1: Sulfate <=> Adenylyl sulfate. ATP + Sulfate <=> Diphosphate + Adenylyl sulfate (R00529, EC 2.7.7.4). Catalysed by sulfate adenylyltransferase subunit 1: cysN (EV46_17570); sulfate adenylyltransferase subunit 2: EV46_17575.
Step 2: Adenylyl sulfate => 3'-Phosphoadenylyl sulfate. ATP + Adenylyl sulfate <=> ADP + 3'-Phosphoadenylyl sulfate (R00509, EC 2.7.1.25). Catalysed by adenylylsulfate kinase: EV46_17565.
Step 3: 3'-Phosphoadenylyl sulfate => Sulfite. Thioredoxin + 3'-Phosphoadenylyl sulfate <=> Thioredoxin disulfide + Sulfite + Adenosine 3',5'-bisphosphate (R02021, EC 1.8.4.8). Catalysed by phosphoadenosine phosphosulfate reductase: EV46_17585.
Step 4: Sulfite <=> Hydrogen sulfide. Hydrogen sulfide + 3 NADP+ + 3 H2O <=> Sulfite + 3 NADPH + 3 H+ (R00858, EC 1.8.1.2). Catalysed by sulfite reductase (NADPH) flavoprotein alpha-component: cysJ (EV46_17595); sulfite reductase (NADPH) hemoprotein beta-component: EV46_17590.

## Cysteine biosynthesis, serine => cysteine (module M00021, complete in this genome)
Step 1: L-Serine => O-Acetyl-L-serine. L-Serine + Acetyl-CoA <=> O-Acetyl-L-serine + CoA (R00586, EC 2.3.1.30). Catalysed by serine O-acetyltransferase: cysE (EV46_00905).
Step 2: O-Acetyl-L-serine + Hydrogen sulfide => L-Cysteine. O-Acetyl-L-serine + Hydrogen sulfide <=> L-Cysteine + Acetate (R00897, EC 2.5.1.47). Catalysed by cysteine synthase: EV46_04120.

## Further reactions
  3'-Phosphoadenylyl sulfate => Adenylyl sulfate. 3'-Phosphoadenylyl sulfate + H2O <=> Adenylyl sulfate + Orthophosphate (R00508, EC 3.1.3.7). Catalysed by 3'(2'), 5'-bisphosphate nucleotidase: EV46_17870.
  O-Succinyl-L-homoserine + Hydrogen sulfide => Succinate + L-Homocysteine. O-Succinyl-L-homoserine + Hydrogen sulfide <=> L-Homocysteine + Succinate (R01288, EC 2.5.1.48). Catalysed by cystathionine gamma-synthase: EV46_21245.
  Thiosulfate => Sulfite. Thiosulfate + Cyanide ion <=> Sulfite + Thiocyanate (R01931, EC 2.8.1.1). Catalysed by thiosulfate/3-mercaptopyruvate sulfurtransferase: sseA (EV46_15995); thiosulfate sulfurtransferase: EV46_20600.
  L-Homoserine => O-Succinyl-L-homoserine. Succinyl-CoA + L-Homoserine <=> CoA + O-Succinyl-L-homoserine (R01777, EC 2.3.1.46). Catalysed by homoserine O-acetyltransferase/O-succinyltransferase: EV46_02070; homoserine O-succinyltransferase/O-acetyltransferase: EV46_19830.
  Alkanesulfonate => Sulfite. Alkanesulfonate + Reduced FMN + Oxygen <=> Aldehyde + FMN + Sulfite + H2O (R07210, EC 1.14.14.5). Catalysed by alkanesulfonate monooxygenase: EV46_21965.
  Methanesulfonic acid => Sulfite. Methanesulfonic acid + Reduced FMN + Oxygen <=> FMN + Sulfite + H2O + Formaldehyde (R10206, EC 1.14.14.34, 1.14.14.5). Catalysed by alkanesulfonate monooxygenase: EV46_21965.

## Other genes on the map
  EV46_04065: thiosulfate transporter subunit [K02048]
  EV46_16385: sulfate transporter subunit [K23163]
  EV46_04070: sulfate/thiosulfate transporter subunit [K02046]
  EV46_16380: sulfate ABC transporter permease [K02046]
  cysW (EV46_04075): sulfate/thiosulfate transporter permease subunit [K02047]
  EV46_16375: sulfate ABC transporter permease [K02047]
  EV46_16370: sulfate ABC transporter ATP-binding protein [K02045; EC 7.3.2.3]
  EV46_07730: taurine ABC transporter substrate-binding protein [K15551]
  EV46_07735: taurine ABC transporter permease [K15552]
  EV46_07720: sulfonate ABC transporter substrate-binding protein [K15553]
  EV46_07875: alkanesulfonates-binding protein [K15553]
  EV46_21420: nitrate ABC transporter substrate-binding protein [K15553]
  EV46_21960: sulfonate ABC transporter substrate-binding protein [K15553]
  EV46_07710: ABC transporter permease [K15554]
  EV46_07870: ABC transporter permease [K15554]
  EV46_21400: ABC transporter permease [K15554]
  ssuC (EV46_21970): alkanesulfonate transporter permease subunit [K15554]
  EV46_07715: sulfonate ABC transporter ATP-binding protein [K15555; EC 7.6.2.14]
  EV46_07740: ABC transporter ATP-binding protein [K15555; EC 7.6.2.14]
  EV46_07865: ABC transporter ATP-binding protein [K15555; EC 7.6.2.14]
  EV46_21395: ABC transporter ATP-binding protein [K15555; EC 7.6.2.14]
  ssuB (EV46_21975): aliphatic sulfonates transport ATP-binding subunit [K15555; EC 7.6.2.14]

## Modules complete in this genome
  Cysteine biosynthesis, serine => cysteine (M00021)
  Assimilatory sulfate reduction, sulfate => H2S (M00176)
